Pathway: Glycosaminoglycan biosynthesis - heparan sulfate / heparin - Tribolium castaneum (red flour beetle)
KEGG pathway tca00534
Organism: Tribolium castaneum (red flour beetle) (Eukaryotes > Animals > Insects > Coleoptera)
Derived from the reference map by orthology, which does not show that the pathway is active here.
Class: Metabolism > Glycan biosynthesis and metabolism

## Glycosaminoglycan biosynthesis, linkage tetrasaccharide (module M00057, complete in this genome)
(1) [Protein]-L-serine => (Xyl)1 (Ser)1. UDP-D-xylose + [Protein]-L-serine <=> UDP + G00154 (R05925, EC 2.4.2.26). Catalysed by protein xylosyltransferase: oxt (657929).
(2) (Xyl)1 (Ser)1 => (Gal)1 (Xyl)1 (Ser)1. UDP-D-galactose + G00154 <=> UDP + G00155 (R05926, EC 2.4.1.133). Catalysed by xylosylprotein 4-beta-galactosyltransferase: beta4GalT7 (662423).
(3) (Gal)1 (Xyl)1 (Ser)1 => (Gal)2 (Xyl)1 (Ser)1. UDP-D-galactose + G00155 <=> UDP + G00156 (R05927, EC 2.4.1.134). Catalysed by galactosylxylosylprotein 3-beta-galactosyltransferase: beta3GalTII (656431).
(4) (Gal)2 (Xyl)1 (Ser)1 => (Gal)2 (GlcA)1 (Xyl)1 (Ser)1. UDP-D-glucuronate + G00156 <=> UDP + G00157 (R05928, EC 2.4.1.135). Catalysed by galactosylgalactosylxylosylprotein 3-beta-glucuronosyltransferase 3: GlcAT-I (663511).

## Glycosaminoglycan biosynthesis, heparan sulfate backbone (module M00059, complete in this genome)
(1) (Gal)2 (GlcA)1 (Xyl)1 (Ser)1 => (Gal)2 (GlcA)1 (GlcNAc)1 (Xyl)1 (Ser)1. UDP-N-acetyl-D-glucosamine + G00157 <=> UDP + G00162 (R05930, EC 2.4.1.223). Catalysed by alpha-1,4-N-acetylglucosaminyltransferase EXTL3: botv (663383).
(2) (Gal)2 (GlcA)1 (GlcNAc)1 (Xyl)1 (Ser)1 => (Gal)2 (GlcA)2 (GlcNAc)1 (Xyl)1 (Ser)1. UDP-D-glucuronate + G00162 <=> UDP + G00163 (R05935, EC 2.4.1.225). Catalysed by glucuronyl/N-acetylglucosaminyl transferase EXT1: ttv (657388); glucuronyl/N-acetylglucosaminyl transferase EXT2: sotv (659287).
(3) (Gal)2 (GlcA)2 (GlcNAc)1 (Xyl)1 (Ser)1 => (Gal)2 (GlcA)2 (GlcNAc)2 (Xyl)1 (Ser)1. UDP-N-acetyl-D-glucosamine + G00163 <=> UDP + G00164 (R05936, EC 2.4.1.224). Catalysed by alpha-1,4-N-acetylglucosaminyltransferase EXTL3: botv.

## Further reactions
G00164 + UDP-D-glucuronate <=> G00165 + UDP (R10138, EC 2.4.1.225). Catalysed by glucuronyl/N-acetylglucosaminyl transferase EXT1: ttv; glucuronyl/N-acetylglucosaminyl transferase EXT2: sotv.
G00165 + UDP-N-acetyl-D-glucosamine <=> G13062 + UDP (R10139, EC 2.4.1.224). Catalysed by glucuronyl/N-acetylglucosaminyl transferase EXT1: ttv; glucuronyl/N-acetylglucosaminyl transferase EXT2: sotv.

## Other genes on the map
sfl (657258): bifunctional heparan sulfate N-deacetylase/N-sulfotransferase [K02577; EC 3.5.1.-, 2.8.2.8]
Hsepi (663342): D-glucuronyl C5-epimerase [K01793; EC 5.1.3.17]
Hs2st (662441): heparan-sulfate-2-sulfotransferase [K02513; EC 2.8.2.-]
Hs6st (659464): heparan-sulfate 6-O-sulfotransferase 2 [K02514; EC 2.8.2.-]
Hs3st-B (662715): heparan sulfate glucosamine 3-O-sulfotransferase 3B1 [K07809; EC 2.8.2.30]
Hs3st-A (660198): heparan sulfate glucosamine 3-O-sulfotransferase 5 [K08104; EC 2.8.2.23]

## Modules complete in this genome
Glycosaminoglycan biosynthesis, linkage tetrasaccharide (M00057)
Glycosaminoglycan biosynthesis, heparan sulfate backbone (M00059)
